S-adenosyl-L-methionine biosynthesis in Cinara cedri

Class: Amino-acid biosynthesis. Proteins placed by automatic annotation (unreviewed entries).

Sub-pathway: S-adenosyl-L-methionine from L-methionine
Step 1 of 1: methionine adenosyltransferase (EC 2.5.1.6). Genes: CINCED_3A002546 (A0A5E4NJA1)
  L-methionine + ATP + H2O = S-adenosyl-L-methionine + phosphate + diphosphate [RHEA:21080]

Not placed at a step:
Other members. Genes: CINCED_3A007342 (A0A5E4MV94), CINCED_3A002892 (A0A5E4N9L5)
